One subsystem of Gut microbiome atlas model msp_1215, a genome-scale metabolic model of unclassified Porphyromonas (metagenomic species pangenome msp_1215): 9 reactions.
The model file names no subsystems; reactions are grouped by the subsystem or pathway that their identifiers have in BiGG, VMH, KEGG or MetaCyc, so a group may be only a fragment of its pathway.

1. Hexosaminidase, EC 3.2.1.52
   H2O + Chitobiose -> 2 N-Acetyl-D-glucosamine  (cytosol)

2. UDP-N-acetyl-D-glucosamine 4-epimerase, EC 5.1.3.7
   UDP-N-acetylglucosamine <-> UDP-N-acetyl-D-galactosamine  (cytosol)

3. Phosphoenolpyruvate:UDP-N-acetyl-D-glucosamine, EC 2.5.1.7
   UDP-N-acetylglucosamine + Phosphoenolpyruvate <-> Phosphate + H+ + UDP-N-acetylglucosamine enolpyruvate  (cytosol)

4. UDP-N-acetylmuramate:NADP+ oxidoreductase, EC 1.1.1.158
   NADH + H+ + UDP-N-acetylglucosamine enolpyruvate -> NAD + UDP-MurNAc  (cytosol)

5. UDP-N-acetylmuramate:NADP+ oxidoreductase, EC 1.1.1.158
   NADPH + H+ + UDP-N-acetylglucosamine enolpyruvate -> NADP + UDP-MurNAc  (cytosol)

6. D-Glucosamine 1-phosphate 1,6-phosphomutase, EC 5.4.2.10, 5.4.2.2
   D-Glucosamine1-phosphate <-> D-Glucosamine phosphate  (cytosol)

7. D-Glucosamine-6-phosphate ketol-isomerase(deaminating), EC 3.5.99.6
   H2O + D-Glucosamine phosphate <-> NH3 + D-fructose-6-phosphate  (cytosol)

8. Acetyl-CoA:D-glucosamine-1-phosphate N-acetyltransferase, EC 2.3.1.157, 2.3.1.4
   Acetyl-CoA + D-Glucosamine1-phosphate -> CoA + H+ + N-Acetyl-D-glucosamine1-phosphate  (cytosol)

9. rxn07476, EC 2.7.8.-
   Undecaprenylphosphate + UDP-L-Ara4FN <-> UDP + Undecaprenyl phosphate alpha-L-Ara4FN  (cytosol)

Subsystem: Amino sugar and nucleotide sugar metabolism